Clusters of the STRING functional association network
Organism: Juglans regia

S-locus, receptor kinase, and Plant defense: LOC108983465, LOC108999067, LOC109010680, LOC109011672, LOC109012202
Plant defense, and LURP-one-related: LOC108983717, LOC108988694, LOC108988716, LOC108990027, LOC108990761, LOC109010577, LOC109017994, LOC109018935, LOC109018993, LOC109021281
LURP-one-related, and Plant defense: LOC108983717, LOC108988716, LOC108990027, LOC109018993, LOC109021281
Chaperonin-mediated protein folding: LOC108979413, LOC108983584, LOC108984519, LOC108987069, LOC108987762, LOC108988025, LOC108990178, LOC108990809, LOC108993147, LOC108994725, LOC108995225, LOC108996420, LOC108997239, LOC108998307, LOC108999445, LOC109003231, LOC109003549, LOC109003684, LOC109004276, LOC109005843, LOC109007287, LOC109009180, LOC109010567, LOC109010771, LOC109015935, LOC109016030, LOC109016773, LOC109021380, LOC109021447, LOC109021904
Pentatricopeptide repeat-containing protein At1g15510-like, and DYW domain: LOC109001146, LOC109001152, LOC109019338, LOC109020047, LOC109021842
Chaperonin-mediated protein folding: LOC108979413, LOC108983584, LOC108984519, LOC108987069, LOC108988025, LOC108990178, LOC108990809, LOC108993147, LOC108994725, LOC108995225, LOC108997239, LOC108998307, LOC109003549, LOC109003684, LOC109004276, LOC109005843, LOC109007287, LOC109009180, LOC109010567, LOC109010771, LOC109015935, LOC109016030, LOC109016773, LOC109021380, LOC109021904
Mixed, incl. OTU-like cysteine protease, and Tissue homeostasis: LOC108979127, LOC108981611, LOC108984067, LOC108985838, LOC108987042, LOC108988368, LOC108989515, LOC108989701, LOC108989897, LOC108990327, LOC108990907, LOC108991062, LOC108991730, LOC108991751, LOC108993154, LOC108996421, LOC108997064, LOC108997398, LOC108997941, LOC108999710, LOC109000667, LOC109000872, LOC109001083, LOC109001280, LOC109003678, LOC109004205, LOC109005170, LOC109008238, LOC109009100, LOC109009594, LOC109010668, LOC109011495, LOC109011832, LOC109012190, LOC109016516, LOC109018169, LOC109020259, LOC109020768, LOC109021290
OTU-like cysteine protease, and Peptidase C19, ubiquitin-specific peptidase, DUSP domain: LOC108981611, LOC108985838, LOC108988368, LOC108989701, LOC108990327, LOC108996421, LOC108997064, LOC109001280, LOC109004205, LOC109005170, LOC109008238, LOC109009100, LOC109009594, LOC109011832, LOC109016516, LOC109020259, LOC109021290
OTU-like cysteine protease, and Nodulin-like: LOC108985838, LOC108988368, LOC108989701, LOC108996421, LOC108997064, LOC109001280, LOC109004205, LOC109008238, LOC109009100, LOC109011832, LOC109016516, LOC109020259
OTU domain, and Nodulin-like: LOC108985838, LOC109001280, LOC109004205, LOC109008238, LOC109009100, LOC109011832, LOC109020259
Chaperonin-containing T-complex: LOC108983584, LOC108984519, LOC108987069, LOC108988025, LOC108990809, LOC108998307, LOC109003549, LOC109003684, LOC109004276, LOC109009180, LOC109010567, LOC109016030, LOC109016773
Mixed, incl. Tissue homeostasis, and Methyltransferase domain: LOC108979127, LOC108987042, LOC108989515, LOC108989897, LOC108991062, LOC108991730, LOC108991751, LOC108993154, LOC108997398, LOC108999710, LOC109000667, LOC109000872, LOC109001083, LOC109003678, LOC109010668, LOC109011495, LOC109012190, LOC109018169, LOC109020768
Mixed, incl. Methyltransferase domain, and Zinc-finger domain of monoamine-oxidase A repressor R1: LOC108979127, LOC108991730, LOC108991751, LOC108993154, LOC108997398, LOC109000872, LOC109003678, LOC109011495, LOC109012190, LOC109020768
Mixed, incl. Zinc-finger domain of monoamine-oxidase A repressor R1, and Dipeptidyl-peptidase activity: LOC108991730, LOC108997398, LOC109000872, LOC109003678, LOC109012190
Chaperonin TCP-1, conserved site: LOC108987069, LOC109003549, LOC109003684, LOC109016030, LOC109016773
Mixed, incl. Rust resistance kinase Lr10, and Detection of hormone stimulus: LOC108987042, LOC108989897, LOC108991062, LOC108999710, LOC109018169
Long-chain-alcohol O-fatty-acyltransferase activity: LOC108998569, LOC109015752, LOC109016754, LOC109016913, LOC109017284, LOC109017383
Mostly uncharacterized, incl. Transmembrane Fragile-X-F protein , and Domain of unknown function DUF4057: LOC108981503, LOC108981901, LOC108984535, LOC108985139, LOC108985490, LOC108986823, LOC108988904, LOC108989173, LOC108990512, LOC108992274, LOC108992583, LOC108992593, LOC108992947, LOC108993178, LOC108993279, LOC108994580, LOC108994727, LOC108996566, LOC108996972, LOC108998479, LOC108998920, LOC108999777, LOC109001194, LOC109001574, LOC109002188, LOC109003121, LOC109003623, LOC109004480, LOC109004839, LOC109007058, LOC109007504, LOC109007892, LOC109007894, LOC109010636, LOC109011354, LOC109013374, LOC109013411, LOC109014944, LOC109015506, LOC109015576, LOC109016000, LOC109016154, LOC109018490, LOC109019601, LOC109019855, LOC109021372, LOC109021504, LOC109022114
Mostly uncharacterized, incl. Domain of unknown function DUF4057, and CRAL/TRIO, N-terminal domain superfamily: LOC108981503, LOC108981901, LOC108984535, LOC108985139, LOC108985490, LOC108986823, LOC108988904, LOC108989173, LOC108990512, LOC108992583, LOC108992593, LOC108993178, LOC108994580, LOC108994727, LOC108996566, LOC108998479, LOC108998920, LOC108999777, LOC109001574, LOC109002188, LOC109003121, LOC109003623, LOC109004480, LOC109007058, LOC109007504, LOC109007892, LOC109007894, LOC109010636, LOC109011354, LOC109013374, LOC109013411, LOC109014944, LOC109015506, LOC109015576, LOC109016000, LOC109016154, LOC109018490, LOC109019601, LOC109019855, LOC109021504, LOC109022114
Mostly uncharacterized, incl. Domain of unknown function DUF4057, and tRNA m6t6A37 methyltransferase activity: LOC108981503, LOC108981901, LOC108984535, LOC108985139, LOC108986823, LOC108988904, LOC108989173, LOC108990512, LOC108992583, LOC108992593, LOC108993178, LOC108994580, LOC108998479, LOC108998920, LOC108999777, LOC109001574, LOC109002188, LOC109003121, LOC109004480, LOC109007058, LOC109007504, LOC109007892, LOC109007894, LOC109010636, LOC109011354, LOC109013374, LOC109013411, LOC109014944, LOC109015506, LOC109015576, LOC109016000, LOC109018490, LOC109019601, LOC109019855, LOC109021504, LOC109022114
Mostly uncharacterized, incl. tRNA m6t6A37 methyltransferase activity, and Transmembrane Fragile-X-F protein: LOC108981503, LOC108981901, LOC108986823, LOC108988904, LOC108989173, LOC108990512, LOC108992583, LOC108992593, LOC108993178, LOC108994580, LOC108998479, LOC108998920, LOC109002188, LOC109003121, LOC109004480, LOC109007504, LOC109007892, LOC109011354, LOC109013374, LOC109014944, LOC109015506, LOC109015576, LOC109018490, LOC109019855, LOC109022114
Mixed, incl. Transmembrane Fragile-X-F protein , and Domain of unknown function DUF4057: LOC108981901, LOC108986823, LOC108989173, LOC108990512, LOC108992583, LOC108992593, LOC108993178, LOC108994580, LOC108998479, LOC109003121, LOC109007504, LOC109007892, LOC109013374, LOC109014944, LOC109015506, LOC109015576, LOC109018490, LOC109019855, LOC109022114
Mixed, incl. Transmembrane Fragile-X-F protein , and Domain of unknown function DUF4057: LOC108981901, LOC108986823, LOC108990512, LOC108992583, LOC108992593, LOC108994580, LOC108998479, LOC109003121, LOC109013374, LOC109015506, LOC109015576
Mixed, incl. Transmembrane Fragile-X-F protein , and Remorin, C-terminal: LOC108981901, LOC108992583, LOC108992593, LOC108998479, LOC109003121
Mixed, incl. Transmembrane Fragile-X-F-associated protein, and Domain of unknown function DUF4057: LOC108986823, LOC108990512, LOC108994580, LOC109013374, LOC109015576
Mixed, incl. Domain of unknown function DUF4057, and Jacalin-like lectin domain: LOC108999777, LOC109001574, LOC109007058, LOC109007894, LOC109016000, LOC109019601, LOC109021504
Chaperonin-containing T-complex: LOC108988025, LOC108990809, LOC108998307, LOC109004276, LOC109010567
Mixed, incl. Etioplast, and CW-type Zinc Finger: LOC108992274, LOC108992947, LOC108996972, LOC109001194, LOC109021372
Mixed, incl. Plant specific mitochondrial import receptor subunit TOM20, and Kinesin complex: LOC108979495, LOC108980258, LOC108981646, LOC108987004, LOC108993777, LOC108997054, LOC108999789, LOC109000001, LOC109003686, LOC109003685, LOC109003695, LOC109006511, LOC109007034, LOC109008880, LOC109011927, LOC109021706
Mixed, incl. Phox-associated domain, and E3 SUMO-protein ligase SIZ1/2, SP-RING finger: LOC108979495, LOC108997054, LOC109000001, LOC109003686, LOC109003685, LOC109003695, LOC109007034, LOC109008880
Mixed, incl. Plant specific mitochondrial import receptor subunit TOM20, and snRNA transcription: LOC108981646, LOC108987004, LOC108993777, LOC108999789, LOC109006511, LOC109021706
Mostly uncharacterized, incl. M-phase phosphoprotein 6, and CHD5-like protein: LOC108980716, LOC108981202, LOC108984128, LOC108986053, LOC108990894, LOC108992188, LOC108993946, LOC108995029, LOC108998889, LOC109002483, LOC109002479, LOC109002668, LOC109005631, LOC109005933, LOC109006647, LOC109012831, LOC109013012, LOC109014173, LOC109015033, LOC109015987, LOC109016643, LOC109016745, LOC109016869, LOC109017040, LOC109018809, LOC109019174
Mostly uncharacterized, incl. Positive regulation of hydrogen peroxide metabolic process, and G-protein gamma-like domain: LOC108980716, LOC108986053, LOC108990894, LOC108992188, LOC108993946, LOC109002483, LOC109002479, LOC109006647, LOC109016745, LOC109017040, LOC109018809
Mixed, incl. PDDEXK-like family of unknown function, and Rare lipoprotein A (RlpA)-like double-psi beta-barrel: LOC108986053, LOC108990894, LOC108992188, LOC109002483, LOC109006647, LOC109017040
Mixed, incl. M-phase phosphoprotein 6, and Mitochondrial polycistronic RNA processing: LOC108984128, LOC109002668, LOC109005631, LOC109013012, LOC109014173, LOC109015033, LOC109019174
Mostly uncharacterized, incl. G-protein gamma-like domain, and SPARK domain: LOC108982949, LOC108983392, LOC108988881, LOC108990108, LOC108990819, LOC108993943, LOC108994590, LOC108996424, LOC109000172, LOC109001348, LOC109002325, LOC109005101, LOC109005126, LOC109006079, LOC109007665, LOC109008702, LOC109009596, LOC109010896, LOC109012779, LOC109016350, LOC109016916, LOC109017381, LOC109018337, LOC109022253
Mostly uncharacterized, incl. G-protein gamma-like domain, and Protein of unknown function DUF3727: LOC108982949, LOC108983392, LOC108990108, LOC108990819, LOC108994590, LOC109005101, LOC109005126, LOC109007665, LOC109008702, LOC109009596, LOC109010896, LOC109012779, LOC109016350, LOC109016916, LOC109017381, LOC109018337, LOC109022253
Mixed, incl. G-protein gamma-like domain, and Protein of unknown function DUF3727: LOC108983392, LOC108990108, LOC109005101, LOC109005126, LOC109007665, LOC109008702, LOC109009596, LOC109010896, LOC109012779, LOC109016916, LOC109018337, LOC109022253
Mixed, incl. Stress enhanced protein 1/2, chloroplastic, and Chalcone isomerase activity: LOC109007665, LOC109008702, LOC109012779, LOC109016916, LOC109022253
Prefoldin complex: LOC108990178, LOC108993147, LOC108994725, LOC108995225, LOC108997239, LOC109005843, LOC109007287, LOC109010771, LOC109021380, LOC109021904
